Exchange and demand reactions in Nonomuraea maritima CGMCC 4 5681
Subsystem of EMBL GEMs Nonomuraea maritima CGMCC 4 5681, a genome-scale metabolic model of Nonomuraea maritima CGMCC 4 5681. It holds 225 reactions.

Boundary reactions, extracellular space, both ways: (S)-Propane-1,2-diol; D-Glucose; H2O; 2',3'-Cyclic AMP; 2',3'-Cyclic CMP; 2',3'-Cyclic GMP; 2',3'-Cyclic UMP; 2-Dehydro-D-gluconate; H+; 2 Hydroxymethyl phenol; 2-Phosphoglycolate; L-Leucine; 4-Hydroxybenzaldehyde; 4-Hydroxybenzoate; L-Alanine; 4-Hydroxy-L-threonine; Chloride; 5-Methylthio-D-ribose; L-Arabinose; L Arabinitol; 4-Aminobutanoate; Acetaldehyde; N-Acetyl-D-glucosamine; Acetate; Choline; N-Acetylneuraminate; Phosphate; R Acetoin; Acetyl-cystine-bimane; Adenosine; Inosine; Ammonium; Adenine; 2-Oxoglutarate; L-Malate; D-Alanyl-D-alanine; L-Asparagine; D-Alanine; Glycine; L-Serine; L-Arginine; AMP; Cys-Gly; Maltose; N-Acetyl-D-glucosamine(anhydrous)N-Acetylmuramic acid; D Arabinose; Fe3+; Arbutin; L-Lysine; Ornithine; L-Phenylalanine; Arsenite; Arsenate; Potassium; L-Proline; Beta-Alanine; Cellobiose; Methanol; Bimane; R R 2 3 Butanediol; Butanesulfonate; Butanesulfonate; Butyrate (n-C4:0); Benzaldehyde; Benzoate; Calcium; Cellulose (n=6 repeating units); Cellulose (n=4 repeating units); Choline sulfate; Citrate; Magnesium; Mn2+; Co2+; Zinc; Succinate; Formate; Oxalate; CMP; CO2; Carbon monoxide; L-Carnitine; Cytosine; Cu2+; Cu+; Cyanate; O2; L-Glutamate; Deoxyadenosine; DAMP; Decanoate (n-C10:0); DCMP; Deoxycytidine; 2-Dehydro-3-deoxy-D-gluconate; DGMP; Deoxyguanosine; Deoxyribose; D-Serine; DTMP; 1-deoxy-D-xylulose; D-Galacturonate; Ethanolamine; Ethanesulfonate; Ethanesulfonate; Ethanol; H2; Fe2+; Enterochelin; Formamide; D-Fructose; L-Fucose; Fumarate; Sn-Glycero-3-phosphocholine; Sn-Glycero-3-phosphoethanolamine; Sn-Glycero-3-phospho-1-inositol; Glycerophosphoserine; D-Galactose; D-Galactonate; Galactitol; Reduced glutathione; D-Gluconate; D-Glucarate; D-Glucuronate; Beta-1,3/1,4-glucan (Barley, n=6, Glc beta1->3,4 Glc); Beta-1,3/1,4-glucan (Barley, n=4, Glc beta1->3,4 Glc); Glycerol 3-phosphate; D-Glyceraldehyde; Glycine betaine; Glycerol; GMP; Guanosine; Guanine; Hydrogen sulfide; 3-hydroxycinnamic acid; Protoheme; Hexanesulfonate; L-Histidine; 4-Hydroxyphenylacetate; 3-(3-hydroxy-phenyl)propionate; Hydroquinone; Hypoxanthine; Taurine; Indole 3 acetaldehyde; L-Idonate; L-Isoleucine; IMP; Isethionic acid; Isethionate; Alpha L Arabinan; Lactose; L-Lactate.
Boundary reactions, extracellular space, both ways: Laminaribiose; Laminarin (n=30 repeat units, beta -1,3 glc); D-Malate; Maltoheptaose; Mannobiose (beta-1,4); Mannotriose (beta-1,4); Mannotetraose; Two linked disacharide pentapeptide murein units (uncrosslinked, middle of chain); Two disacharide linked murein units, pentapeptide crosslinked tetrapeptide (A2pm->D-ala) (middle of chain); Two disacharide linked murein units, pentapeptide corsslinked tripeptide (A2pm->A2pm) (middle of chain); Three linked disacharide pentapeptide murein units (uncrosslinked, middle of chain); Three disacharide linked murein units (pentapeptide crosslinked tetrapeptide (A2pm->D-ala) tetrapeptide corsslinked tetrapeptide (A2pm->D-ala)) (middle of chain); Two disacharide linked murein units, tetrapeptide corsslinked tetrapeptide (A2pm->D-ala) (middle of chain); Three disacharide linked murein units (tetrapeptide crosslinked tetrapeptide (A2pm->D-ala) & tetrapeptide corsslinked tetrapeptide (A2pm->D-ala)) (middle of chain); Two linked disacharide pentapeptide and tetrapeptide murein units (uncrosslinked, middle of chain); Two linked disacharide tetrapeptide murein units (uncrosslinked, middle of chain); Two linked disacharide tetrapeptide and tripeptide murein units (uncrosslinked, middle of chain); Two linked disacharide pentapeptide and tripeptide murein units (uncrosslinked, middle of chain); Melibiose; L-Methionine; S-Methyl-L-methionine; Molybdate; Undecaprenyl-diphospho-N-acetylmuramoyl-(N-acetylglucosamine)-L-ala-D-glu-meso-2,6-diaminopimeloyl-D-ala-D-ala; Undecaprenyl diphosphate; Methanesulfonate; Nitrite; UMP; Nitrate; Nitric oxide; Oxaloacetate; Undecaprenyl diphosphate galactose-rhamnose-mannose-abequose-acetyl; Octanoate (n-C8:0); Phenylacetaldehyde; Phthiocerol dimycocerosate A (Mtb); (R)-Pantothenate; Propionate (n-C3:0); L-Prolinylglycine; Putrescine; Pyruvate; Sulfate; L-Tryptophan; L-Tyrosine; L-Valine; Raffinose; Ribitol; Spermidine; Urea; D-Ribose; L-Rhamnose; Salmochelin-S4; Salicin; D-Sorbitol; Shikimate; Sulfoacetate; Sulfoacetate; D-tartrate; L-tartrate; Tetrathionate; Toluene; Trehalose; Thiosulfate; Uracil; Vanillin; Xanthosine 5'-phosphate; Xanthosine; Xylan (12 backbone units, 3 glcur side chain); Xylan (4 backbone units, 1 glcur side chain); Xylan (8 backbone units, 2 glcur side chain); Xylotriose; D-Xylose; Xylobiose.
Boundary reactions, cytosol, leaves the system: 4-Hydroxy-benzyl alcohol; Aminoacetaldehyde; Bis-molybdopterin guanine dinucleotide; Siroheme.